Organism: Phyllostachys edulis
Source: MapMan bin assignment (PLAZA 5.0)

Genes assigned to this bin (10):
PH02Gene05734, PH02Gene08116, PH02Gene08670, PH02Gene11086, PH02Gene11109, PH02Gene20055, PH02Gene20362, PH02Gene31509, PH02Gene36968, PH02Gene45953

MapMan bin: RNA processing > organelle machinery > RNA modification > C-to-U RNA editing > RNA editing factor (ORRM)
Identifier: 16.11.3.3.2
Parent bin: RNA processing > organelle machinery > RNA modification > C-to-U RNA editing
